Organism: Sinorhizobium meliloti 1021, genome GCF_000006965.1 (Alphaproteobacteria); 5 of 8 orthologous groups of one pathway present.

- UbiE, Ubiquinone/menaquinone biosynthesis C-methylase UbiE/MenG (COG2226): SM_RS01865 (WP_003527766.1, 258 aa), SM_RS10810 (WP_010969706.1, 242 aa), SM_RS11255 (WP_010969760.1, 221 aa), SM_RS11280 (WP_010969763.1, 340 aa), SM_RS13650 (WP_010970111.1, 254 aa), SM_RS17410 (WP_010974982.1, 259 aa), SM_RS19265 (WP_015456598.1, 392 aa), SM_RS21495 (WP_010975738.1, 281 aa), SM_RS23120 (WP_003526186.1, 266 aa), SM_RS23230 (WP_010976082.1, 269 aa), SM_RS25190 (WP_010967090.1, 270 aa), SM_RS25195 (WP_010967091.1, 261 aa), SM_RS25500 (WP_010967149.1, 203 aa), SM_RS26155 (WP_010967274.1, 143 aa), SM_RS31070 (WP_010968214.1, 226 aa)
- CypX, Cytochrome P450 (COG2124; EC 1.14.14.46): SM_RS00305 (WP_010968323.1, 466 aa), SM_RS06365 (WP_010969138.1, 415 aa)
- BioF, 7-keto-8-aminopelargonate synthetase (COG0156; EC 2.3.1.47): SM_RS02935 (WP_010968673.1, 471 aa), SM_RS11885 (WP_010969853.1, 395 aa), SM_RS15315 (WP_013844889.1, 404 aa), SM_RS27370 (WP_010967506.1, 417 aa)
- BioA, Adenosylmethionine-8-amino-7-oxononanoate aminotransferase (COG0161; EC 2.6.1.62): SM_RS12310 (WP_010969917.1, 442 aa), SM_RS16880 (WP_010970550.1, 445 aa), SM_RS18460 (WP_010975165.1, 447 aa), SM_RS18945 (WP_010975253.1, 461 aa), SM_RS19155 (WP_010975296.1, 458 aa), SM_RS29790 (WP_010967979.1, 458 aa)
- BirA2, Biotin-protein ligase (COG0340; EC 6.3.4.15): SM_RS06520 (WP_003531861.1, 255 aa)
Not found in this genome: BioW (COG1424), BioD (COG0132), BioB (COG0502)

Pathway or system: Biotin biosynthesis.
